Organism: Desulfoprunum benzoelyticum. Proteins placed by automatic annotation (unreviewed entries).

Sub-pathway: IMP from hypoxanthine
Step 1 of 1: hypoxanthine phosphoribosyltransferase (EC 2.4.2.8). Genes: HNQ81_002375 (A0A840V4H6)
  IMP + diphosphate = hypoxanthine + 5-phospho-alpha-D-ribose 1-diphosphate [RHEA:17973]
  GMP + diphosphate = guanine + 5-phospho-alpha-D-ribose 1-diphosphate [RHEA:25424]

Pathway: IMP biosynthesis via salvage pathway (purine metabolism) in Desulfoprunum benzoelyticum.
